Proline degradation in Cuniculiplasma divulgatum PM4 JCM 30641

Genome GCF_900090055.1 (Thermoplasmatota); 2 of 2 orthologous groups present.

- AdhE, Succinate-semialdehyde dehydrogenase (COG1012; EC 1.2.1.16): CPM_RS01635 (WP_077075900.1, 441 aa), CPM_RS02985 (WP_021789828.1, 513 aa), CPM_RS06215 (WP_077076423.1, 488 aa), CPM_RS06370 (WP_077076444.1, 516 aa)
- PutA, Proline dehydrogenase (COG0506; EC 1.5.5.2): CPM_RS02035 (WP_077075923.1, 283 aa)
